# Pyruvate metabolism - Nocardia cyriacigeorgica
KEGG pathway ncy00620
Organism: Nocardia cyriacigeorgica (Prokaryotes > Bacteria > Actinomycetota > Nocardia)
Derived from the reference map by orthology, which does not show that the pathway is active here.
Class: Metabolism > Carbohydrate metabolism

[Pyruvate oxidation, pyruvate => acetyl-CoA (module M00307, complete in this genome)]
1. Pyruvate + Thiamin diphosphate => 2-(alpha-Hydroxyethyl)thiamine diphosphate. Pyruvate + Thiamin diphosphate <=> 2-(alpha-Hydroxyethyl)thiamine diphosphate + CO2 (R00014, EC 1.2.4.1). Catalysed by pyruvate dehydrogenase E1 component: aceE (NOCYR_1668).
2. 2-(alpha-Hydroxyethyl)thiamine diphosphate + Enzyme N6-(lipoyl)lysine <=> [Dihydrolipoyllysine-residue acetyltransferase] S-acetyldihydrolipoyllysine + Thiamin diphosphate (R03270, EC 1.2.4.1). Catalysed by pyruvate dehydrogenase E1 component: aceE.
3. [Dihydrolipoyllysine-residue acetyltransferase] S-acetyldihydrolipoyllysine <=> Acetyl-CoA + Enzyme N6-(dihydrolipoyl)lysine. Acetyl-CoA + Enzyme N6-(dihydrolipoyl)lysine <=> CoA + [Dihydrolipoyllysine-residue acetyltransferase] S-acetyldihydrolipoyllysine (R02569, EC 2.3.1.12). Catalysed by pyruvate dehydrogenase E2 component (dihydrolipoyllysine-residue acetyltransferase): dlaT (NOCYR_1805).
Alternative to steps 1-3: Pyruvate => Acetyl-CoA. Pyruvate + CoA + NAD+ <=> Acetyl-CoA + CO2 + NADH + H+ (R00209, EC 1.2.1.104). Catalysed by pyruvate dehydrogenase E1 component: aceE; dihydrolipoyl dehydrogenase: lpd (NOCYR_5082); pyruvate dehydrogenase E2 component (dihydrolipoyllysine-residue acetyltransferase): dlaT. Alternatively: 2 Reduced ferredoxin + Acetyl-CoA + CO2 + 2 H+ <=> 2 Oxidized ferredoxin + Pyruvate + CoA (R01196, EC 1.2.7.11). Catalysed by 2-oxoglutarate/2-oxoacid ferredoxin oxidoreductase subunit alpha: NOCYR_3550; 2-oxoglutarate/2-oxoacid ferredoxin oxidoreductase subunit beta: NOCYR_3551.
4. Enzyme N6-(dihydrolipoyl)lysine <=> Enzyme N6-(lipoyl)lysine. Enzyme N6-(dihydrolipoyl)lysine + NAD+ <=> Enzyme N6-(lipoyl)lysine + NADH + H+ (R07618, EC 1.8.1.4). Catalysed by dihydrolipoyl dehydrogenase: lpd.

[Phosphate acetyltransferase-acetate kinase pathway, acetyl-CoA => acetate (module M00579, complete in this genome)]
1. Acetyl-CoA <=> Acetyl phosphate. Acetyl-CoA + Orthophosphate <=> CoA + Acetyl phosphate (R00230, EC 2.3.1.8). Catalysed by phosphate acetyltransferase: pta (NOCYR_5191).
2. Acetyl phosphate <=> Acetate. ATP + Acetate <=> ADP + Acetyl phosphate (R00315, EC 2.7.2.1). Catalysed by acetate kinase: ackA (NOCYR_5190).

[CAM (Crassulacean acid metabolism), dark (module M00168, complete in this genome)]
1. Phosphoenolpyruvate + CO2 => Oxaloacetate. Orthophosphate + Oxaloacetate <=> H2O + Phosphoenolpyruvate + CO2 (R00345, EC 4.1.1.31). Catalysed by phosphoenolpyruvate carboxylase: ppc (NOCYR_2139).
2. Oxaloacetate <=> (S)-Malate. (S)-Malate + NAD+ <=> Oxaloacetate + NADH + H+ (R00342, EC 1.1.1.37). Catalysed by malate dehydrogenase: mdh (NOCYR_3552).

[Further reactions]
Pyruvate <=> Phosphoenolpyruvate. ATP + Pyruvate + H2O <=> AMP + Phosphoenolpyruvate + Orthophosphate (R00199, EC 2.7.9.2). Catalysed by pyruvate, water dikinase: ptsA (NOCYR_2916).
Phosphoenolpyruvate => Pyruvate. ATP + Pyruvate <=> ADP + Phosphoenolpyruvate (R00200, EC 2.7.1.40). Catalysed by pyruvate kinase: pykA (NOCYR_2025).
Acetyl phosphate => Acetate. Acetyl phosphate + H2O <=> Acetate + Orthophosphate (R00317, EC 3.6.1.7). Catalysed by acylphosphatase: acyP (NOCYR_3886).
Acetate <=> Acetyl adenylate. ATP + Acetate <=> Diphosphate + Acetyl adenylate (R00316, EC 6.2.1.1). Catalysed by acetyl-CoA synthetase: ascA (NOCYR_0331), acsA (NOCYR_1904), NOCYR_3866.
Acetyl adenylate <=> Acetyl-CoA. Acetyl adenylate + CoA <=> AMP + Acetyl-CoA (R00236, EC 6.2.1.1). Catalysed by acetyl-CoA synthetase: ascA, acsA, NOCYR_3866.
Acetyl-CoA => Acetoacetyl-CoA. 2 Acetyl-CoA <=> CoA + Acetoacetyl-CoA (R00238, EC 2.3.1.9). Catalysed by acetyl-CoA C-acetyltransferase: fadA (NOCYR_0265), fadA (NOCYR_0518), fadA (NOCYR_0530), NOCYR_0534, NOCYR_1610, phbA (NOCYR_1155), fadA (NOCYR_2040), NOCYR_2472, NOCYR_2319, fadA (NOCYR_4627), fadA (NOCYR_5323).
Acetyl-CoA => (S)-Malate. (S)-Malate + CoA <=> Acetyl-CoA + H2O + Glyoxylate (R00472, EC 2.3.3.9). Catalysed by malate synthase: glcB (NOCYR_2577).
(S)-Malate <=> Pyruvate. (S)-Malate + NAD+ <=> Pyruvate + CO2 + NADH + H+ (R00214, EC 1.1.1.38). Catalysed by malate dehydrogenase (oxaloacetate-decarboxylating): NOCYR_4455.
Pyruvate => Oxaloacetate. ATP + Pyruvate + HCO3- <=> ADP + Orthophosphate + Oxaloacetate (R00344, EC 6.4.1.1). Catalysed by pyruvate carboxylase: pyc (NOCYR_3905).
Pyruvate => Acetate. Pyruvate + Ubiquinone + H2O <=> Acetate + Ubiquinol + CO2 (R03145, EC 1.2.5.1). Catalysed by pyruvate dehydrogenase (quinone): NOCYR_3109.
Acetyl-CoA => Malonyl-CoA. ATP + Acetyl-CoA + HCO3- <=> ADP + Orthophosphate + Malonyl-CoA (R00742, EC 6.4.1.2). Catalysed by acetyl-CoA/propionyl-CoA/long-chain acyl-CoA carboxylase, biotin carboxylase, biotin carboxyl carrier protein: accC (NOCYR_1052); acetyl-CoA/propionyl-CoA carboxylase carboxyl transferase subunit: pccB1 (NOCYR_1673).
Acetyl-CoA => alpha-Isopropylmalate. alpha-Isopropylmalate + CoA <=> Acetyl-CoA + 3-Methyl-2-oxobutanoic acid + H2O (R01213, EC 2.3.3.13). Catalysed by 2-isopropylmalate synthase: leuA2 (NOCYR_0286), leuA (NOCYR_2547).
Phosphoenolpyruvate => Pyruvate. Nucleoside triphosphate + Pyruvate <=> NDP + Phosphoenolpyruvate (R02320, EC 2.7.1.40). Catalysed by pyruvate kinase: pykA.
Oxaloacetate <=> Phosphoenolpyruvate. GTP + Oxaloacetate <=> GDP + Phosphoenolpyruvate + CO2 (R00431, EC 4.1.1.32). Catalysed by phosphoenolpyruvate carboxykinase (GTP): pckA (NOCYR_5342).
Oxaloacetate <=> Phosphoenolpyruvate. ITP + Oxaloacetate <=> IDP + Phosphoenolpyruvate + CO2 (R00726, EC 4.1.1.32). Catalysed by phosphoenolpyruvate carboxykinase (GTP): pckA.
(S)-Malate <=> Fumarate. (S)-Malate <=> Fumarate + H2O (R01082, EC 4.2.1.2). Catalysed by fumarate hydratase, class I: fumA (NOCYR_3382); fumarate hydratase, class II: fumC (NOCYR_4566).
(S)-Malate <=> Oxaloacetate. (S)-Malate + FAD <=> Oxaloacetate + FADH2 (R01257, EC 1.1.5.4). Catalysed by malate dehydrogenase (quinone): NOCYR_3807.
(S)-Lactate => Acetate. (S)-Lactate + Oxygen <=> Acetate + CO2 + H2O (R00319, EC 1.13.12.4). Catalysed by lactate 2-monooxygenase: NOCYR_0180.
Ethanol <=> Acetaldehyde. Ethanol + NADP+ <=> Acetaldehyde + NADPH + H+ (R00746, EC 1.1.1.2). Catalysed by alcohol dehydrogenase (NADP+): adhC (NOCYR_5045).
Acetaldehyde <=> Acetyl-CoA. Acetaldehyde + CoA + NAD+ <=> Acetyl-CoA + NADH + H+ (R00228, EC 1.2.1.10). Catalysed by acetaldehyde dehydrogenase: mhpF (NOCYR_0494).
Acetaldehyde <=> Acetate. Acetaldehyde + NAD+ + H2O <=> Acetate + NADH + H+ (R00710, EC 1.2.1.3). Catalysed by aldehyde dehydrogenase (NAD+): NOCYR_4389, NOCYR_5340.
Acetaldehyde <=> Acetate. Acetaldehyde + NADP+ + H2O <=> Acetate + NADPH + H+ (R00711, EC 1.2.1.-). Catalysed by aldehyde dehydrogenase: aldB (NOCYR_4581).
Ethanol <=> Acetaldehyde. Ethanol + NAD+ <=> Acetaldehyde + NADH + H+ (R00754, EC 1.1.1.1). Catalysed by S-(hydroxymethyl)glutathione dehydrogenase / alcohol dehydrogenase: adhB (NOCYR_1654), NOCYR_3015; alcohol dehydrogenase, propanol-preferring: NOCYR_2925, NOCYR_2743.
(R)-S-Lactoylglutathione <=> Methylglyoxal. (R)-S-Lactoylglutathione <=> Glutathione + Methylglyoxal (R02530, EC 4.4.1.5). Catalysed by lactoylglutathione lyase: NOCYR_3723.

[Modules complete in this genome]
Phosphate acetyltransferase-acetate kinase pathway, acetyl-CoA => acetate (M00579)
CAM (Crassulacean acid metabolism), dark (M00168)
Pyruvate oxidation, pyruvate => acetyl-CoA (M00307)
